Pathway: Colorectal cancer - Odocoileus virginianus (white-tailed deer)
KEGG pathway ovr05210
Organism: Odocoileus virginianus (white-tailed deer) (Eukaryotes > Animals > Mammals > Artiodactyla)
The steps and any description are KEGG's general ones. This genome's genes are matched to them by orthology.
Class: Human Diseases > Cancer: specific types

## Interactions and regulation (reference wiring, genes placed by orthology)
- Key: -> activation, -| inhibition, => induced expression, =| repressed expression, --- binding, -+- dissociation, ..> indirect effect, -/- lost interaction, ... state change.
- GSK3B -/- CTNNB1
- CTNNB1 -> TCF7 group (TCF7, TCF7L1, TCF7L2, LEF1)
- TCF7 group => MYC; CCND1
- KRAS -> PIK3CA group (PIK3CA, PIK3CD, PIK3R3, PIK3R2, PIK3R1); BRAF/RAF1/ARAF; RALGDS
- PIK3CA group -> AKT1/AKT3/AKT2
- AKT1/AKT3/AKT2 phosphorylates GSK3B, BAD and CASP9
- BRAF/RAF1/ARAF phosphorylates MAP2K1/MAP2K2
- MAP2K1/MAP2K2 phosphorylates MAPK3/MAPK1/110134021 [ERK]
- MAPK3/MAPK1/110134021 [ERK] phosphorylates JUN, FOS and MYC
- MYC => CCND1
- FOS => CCND1
- JUN => CCND1
- RALGDS -> RALA/RALB
- RALA/RALB -> RAC1 group (RAC1, RAC2, RAC3, RHOA)
- RAC1 group -> MAPK9/MAPK10/MAPK8
- TGFBR2 -/- SMAD2/SMAD3
- SMAD2/SMAD3 --- SMAD4
- CASP3 -> DCC
- DCC -/- the complex of CASP9 + APPL1
- the complex of CASP9 + APPL1 -/- CASP3
- BAX -| BCL2
- EGF -> EGFR
- EGFR -> GRB2
- EGFR -> PIK3CA group (indirect effect)
- GRB2 -> SOS2/SOS1
- SOS2/SOS1 -> HRAS/KRAS/NRAS
- HRAS/KRAS/NRAS -> BRAF/RAF1/ARAF
- BRAF/RAF1/ARAF -> MAP2K1/MAP2K2 (phosphorylation)
- MAP2K1/MAP2K2 -> MAPK3/MAPK1/110134021 [ERK] (phosphorylation)
- PIK3CA group -> Phosphatidylinositol-3,4,5-trisphosphate
- Phosphatidylinositol-3,4,5-trisphosphate -> AKT1/AKT3/AKT2
- AKT1/AKT3/AKT2 -> MTOR
- MTOR -> RPS6KB2/RPS6KB1
- PMAIP1 -| BCL2
- BCL2L11 -| BCL2
- BAD -| BCL2
- BBC3 -| BCL2
- TP53 -/- CDKN1A; GADD45B/GADD45A/GADD45G; BAX; BAK1; DDB2; POLK
- TGFA -> EGFR
- EREG -> EGFR
- AREG -> EGFR

## Genes
- PIK3CA (110128409): phosphatidylinositol-4,5-bisphosphate 3-kinase catalytic subunit alpha/beta/delta [K00922; EC 2.7.1.153]
- PIK3CD (110133401): phosphatidylinositol-4,5-bisphosphate 3-kinase catalytic subunit alpha/beta/delta [K00922; EC 2.7.1.153]
- APC2 (110122745): adenomatosis polyposis coli protein [K02085]
- APC (110136282): adenomatosis polyposis coli protein [K02085]
- CTNNB1 (110144888): catenin beta 1 [K02105]
- AXIN1 (110141322): axin 1 [K02157]
- BAD (110143615): Bcl-2-antagonist of cell death [K02158]
- BAX (110132352): apoptosis regulator BAX [K02159]
- BCL2 (110145364): apoptosis regulator Bcl-2 [K02161]
- CASP3 (110148264): caspase 3 [K02187; EC 3.4.22.56]
- TCF7 (110146932): transcription factor 7 [K02620]
- PIK3R3 (110127085): phosphoinositide-3-kinase regulatory subunit alpha/beta/delta [K02649]
- PIK3R2 (110131686): phosphoinositide-3-kinase regulatory subunit alpha/beta/delta [K02649]
- PIK3R1 (110151992): phosphoinositide-3-kinase regulatory subunit alpha/beta/delta [K02649]
- HRAS (110149624): GTPase HRas [K02833]
- GSK3B (110142510): glycogen synthase kinase 3 beta [K03083; EC 2.7.11.26]
- SOS2 (110141951): son of sevenless [K03099]
- SOS1 (110144117): son of sevenless [K03099]
- POLK (110129507): DNA polymerase kappa [K03511; EC 2.7.7.7]
- EGF (110133756): epidermal growth factor [K04357]
- EGFR (110135620): epidermal growth factor receptor [K04361; EC 2.7.10.1]
- GRB2 (110132416): growth factor receptor-bound protein 2 [K04364]
- BRAF (110140778): B-Raf proto-oncogene serine/threonine-protein kinase [K04365; EC 2.7.11.1]
- RAF1 (110124147): RAF proto-oncogene serine/threonine-protein kinase [K04366; EC 2.7.11.1]
- MAP2K1 (110126920): mitogen-activated protein kinase kinase 1 [K04368; EC 2.7.12.2]
- MAP2K2 (110138343): mitogen-activated protein kinase kinase 2 [K04369; EC 2.7.12.2]
- MAPK3 (110131754): mitogen-activated protein kinase 1/3 [K04371; EC 2.7.11.24]
- 110134021: mitogen-activated protein kinase 1/3 [K04371; EC 2.7.11.24]
- MAPK1 (110147721): mitogen-activated protein kinase 1/3 [K04371; EC 2.7.11.24]
- MYC (110125902): Myc proto-oncogene protein [K04377]
- FOS (110140141): proto-oncogene protein c-fos [K04379]
- AXIN2 (110126169): axin 2 [K04385]
- TGFBR2 (110144552): TGF-beta receptor type-2 [K04388; EC 2.7.11.30]
- RAC1 (110144425): Ras-related C3 botulinum toxin substrate 1 [K04392]
- CASP9 (110125015): caspase 9 [K04399; EC 3.4.22.62]
- GADD45B (110138327): growth arrest and DNA-damage-inducible protein [K04402]
- GADD45A (110138822): growth arrest and DNA-damage-inducible protein [K04402]
- GADD45G (110148773): growth arrest and DNA-damage-inducible protein [K04402]
- MAPK9 (110124700): mitogen-activated protein kinase 8/9/10 (c-Jun N-terminal kinase) [K04440; EC 2.7.11.24]
- MAPK10 (110142760): mitogen-activated protein kinase 8/9/10 (c-Jun N-terminal kinase) [K04440; EC 2.7.11.24]
- MAPK8 (110152500): mitogen-activated protein kinase 8/9/10 (c-Jun N-terminal kinase) [K04440; EC 2.7.11.24]
- JUN (110145522): transcription factor AP-1 [K04448]
- TP53 (110121763): tumor protein p53 [K04451]
- AKT1 (110139687): RAC serine/threonine-protein kinase [K04456; EC 2.7.11.1]
- AKT3 (110144907): RAC serine/threonine-protein kinase [K04456; EC 2.7.11.1]
- AKT2 (110150104): RAC serine/threonine-protein kinase [K04456; EC 2.7.11.1]
- TCF7L1 (110134759): transcription factor 7-like 1 [K04490]
- TCF7L2 (110128553): transcription factor 7-like 2 [K04491]
- LEF1 (110142661): lymphoid enhancer-binding factor 1 [K04492]
- SMAD2 (110140221): mothers against decapentaplegic homolog 2 [K04500]
- SMAD4 (110122209): mothers against decapentaplegic homolog 4 [K04501]
- CCND1 (110141465): G1/S-specific cyclin-D1 [K04503]
- RHOA (110152257): Ras homolog gene family, member A [K04513]
- RPS6KB2 (110133656): ribosomal protein S6 kinase beta [K04688; EC 2.7.11.1]
- RPS6KB1 (110147287): ribosomal protein S6 kinase beta [K04688; EC 2.7.11.1]
- CDKN1A (110126257): cyclin-dependent kinase inhibitor 1A [K06625]
- DCC (110135959): deleted in colorectal carcinoma [K06765]
- MTOR (110136357): serine/threonine-protein kinase mTOR [K07203; EC 2.7.11.1]
- KRAS (110147304): GTPase KRas [K07827]
- NRAS (110126290): GTPase NRas [K07828]
- RALA (110132183): Ras-related protein Ral-A [K07834]
- RALB (110137933): Ras-related protein Ral-B [K07835]
- RAC2 (110128766): Ras-related C3 botulinum toxin substrate 2 [K07860]
- RAC3 (110145957): Ras-related C3 botulinum toxin substrate 3 [K07861]
- RALGDS (110148781): ral guanine nucleotide dissociation stimulator [K08732]
- APPL1 (110134976): DCC-interacting protein 13 alpha [K08733]
- MLH1 (110142765): DNA mismatch repair protein MLH1 [K08734]
- MSH2 (110134414): DNA mismatch repair protein MSH2 [K08735]
- MSH3 (110126213): DNA mismatch repair protein MSH3 [K08736]
- MSH6 (110143917): DNA mismatch repair protein MSH6 [K08737]
- 110125735: cytochrome c, somatic [K08738]
- CYCS (110127588): cytochrome c [K08738]
- 139039020: cytochrome c [K08738]
- TGFA (110149459): transforming growth factor, alpha [K08774]
- ARAF (110148464): A-Raf proto-oncogene serine/threonine-protein kinase [K08845; EC 2.7.11.1]
- AREG (110131893): amphiregulin [K09782]
- EREG (110131894): epiregulin [K09784]
- PMAIP1 (110142103): phorbol-12-myristate-13-acetate-induced protein 1 [K10131]
- BBC3 (110139895): Bcl-2-binding component 3 [K10132]
- DDB2 (110123380): DNA damage-binding protein 2 [K10140]
- TGFB1 (110141457): transforming growth factor beta-1 [K13375]
- TGFB2 (110149405): transforming growth factor beta-2 [K13376]
- TGFB3 (110126235): transforming growth factor beta-3 [K13377]
- BAK1 (110130155): Bcl-2 homologous antagonist/killer [K14021]
- BCL2L11 (110147407): Bcl-2-like protein 11 [K16341]
- SMAD3 (110144661): mothers against decapentaplegic homolog 3 [K23605]
